A KEGG organism pathway
Organism: Sphingomonas aliaeris (Prokaryotes > Bacteria > Alphaproteobacteria > Sphingomonas)
Genes are placed on KEGG's reference pathway by orthology. The organism may not use every step.

Reaction sequence 1:
(1) UDP => dUDP. dUDP + Thioredoxin disulfide + H2O <=> Thioredoxin + UDP (R02018, EC 1.17.4.1). Catalysed by ribonucleoside-diphosphate reductase alpha chain: H5J25_04995; ribonucleoside-diphosphate reductase beta chain: H5J25_05015.
(2) dUDP <=> dUTP. ATP + dUDP <=> ADP + dUTP (R02331, EC 2.7.4.6). Catalysed by nucleoside-diphosphate kinase: ndk (H5J25_09390).
(3) dUTP => dUMP. dUTP + H2O <=> dUMP + Diphosphate (R02100, EC 3.6.1.23). Catalysed by dUTP diphosphatase: dut (H5J25_07650).
(4) dUMP => dTMP. dUMP + 5,10-Methylenetetrahydrofolate <=> Dihydrofolate + dTMP (R02101, EC 2.1.1.45). Catalysed by thymidylate synthase: thyA (H5J25_06365).
(5) dTMP => dTDP. ATP + dTMP <=> ADP + dTDP (R02094, EC 2.7.4.9). Catalysed by dTMP kinase: H5J25_09225.
(6) dTDP <=> dTTP. ATP + dTDP <=> ADP + dTTP (R02093, EC 2.7.4.6). Catalysed by nucleoside-diphosphate kinase: ndk.

Reaction sequence 2:
(1) UMP <=> UDP. ATP + UMP <=> ADP + UDP (R00158, EC 2.7.4.22). Catalysed by uridylate kinase: H5J25_09125.
(2) UDP <=> UTP. ATP + UDP <=> ADP + UTP (R00156, EC 2.7.4.6). Catalysed by nucleoside-diphosphate kinase: ndk.
(3) UTP => CTP. ATP + UTP + Ammonia <=> ADP + Orthophosphate + CTP (R00571, EC 6.3.4.2). Catalysed by CTP synthase: H5J25_09945. Alternatively: ATP + UTP + L-Glutamine + H2O <=> ADP + Orthophosphate + CTP + L-Glutamate (R00573, EC 6.3.4.2). Catalysed by CTP synthase: H5J25_09945.
(4) CTP <=> CDP. ATP + CDP <=> ADP + CTP (R00570, EC 2.7.4.6). Catalysed by nucleoside-diphosphate kinase: ndk.

Reaction sequence 3:
(1) ADP => dADP. dADP + Thioredoxin disulfide + H2O <=> Thioredoxin + ADP (R02017, EC 1.17.4.1). Catalysed by ribonucleoside-diphosphate reductase alpha chain: H5J25_04995; ribonucleoside-diphosphate reductase beta chain: H5J25_05015.
(2) dADP => dATP. ATP + dADP <=> ADP + dATP (R01137, EC 2.7.4.6). Catalysed by nucleoside-diphosphate kinase: ndk.
(3) New starting compound: GDP => dGDP. dGDP + Thioredoxin disulfide + H2O <=> GDP + Thioredoxin (R02019, EC 1.17.4.1). Catalysed by ribonucleoside-diphosphate reductase alpha chain: H5J25_04995; ribonucleoside-diphosphate reductase beta chain: H5J25_05015.
(4) dGDP => dGTP. ATP + dGDP <=> ADP + dGTP (R01857, EC 2.7.4.6). Catalysed by nucleoside-diphosphate kinase: ndk.
(5) New starting compound: CDP => dCDP. dCDP + Thioredoxin disulfide + H2O <=> Thioredoxin + CDP (R02024, EC 1.17.4.1). Catalysed by ribonucleoside-diphosphate reductase alpha chain: H5J25_04995; ribonucleoside-diphosphate reductase beta chain: H5J25_05015.
(6) dCDP <=> dCTP. ATP + dCDP <=> ADP + dCTP (R02326, EC 2.7.4.6). Catalysed by nucleoside-diphosphate kinase: ndk.
(7) New starting compound: UDP => dUDP. Reaction R02018 (H5J25_04995, H5J25_05015), as in step 1 of reaction sequence 1.
(8) dUDP <=> dUTP. Reaction R02331 (ndk), as in step 2 of reaction sequence 1.

Reaction sequence 4:
(1) Uracil => (Z)-3-Ureidoacrylate peracid. Uracil + Reduced FMN + Oxygen <=> (Z)-3-Ureidoacrylate peracid + FMN (R09936, EC 1.14.99.46). Catalysed by pyrimidine oxygenase: rutA (H5J25_15430).
(2) (Z)-3-Ureidoacrylate peracid => (Z)-3-Peroxyaminoacrylate. (Z)-3-Ureidoacrylate peracid + H2O <=> (Z)-3-Peroxyaminoacrylate + Carbamate (R09947, EC 3.5.1.110). Catalysed by ureidoacrylate peracid hydrolase: rutB (H5J25_15415).
(3) (Z)-3-Peroxyaminoacrylate <=> Aminoacrylate (R09982). Catalysed by aminoacrylate peracid reductase: rutC (H5J25_15420).
(4) Aminoacrylate => 3-Oxopropanoate. Aminoacrylate + H2O <=> 3-Oxopropanoate + Ammonia (R09983, EC 3.5.1.-). Catalysed by aminoacrylate hydrolase: rutD (H5J25_15425).
(5) 3-Oxopropanoate => 3-Hydroxypropanoate. 3-Hydroxypropanoate + NADP+ <=> 3-Oxopropanoate + NADPH + H+ (R09289, EC 1.1.1.-). Catalysed by 3-hydroxypropanoate dehydrogenase: H5J25_07085.

Further reactions:
N-Carbamoyl-L-aspartate <=> (S)-Dihydroorotate. (S)-Dihydroorotate + H2O <=> N-Carbamoyl-L-aspartate (R01993, EC 3.5.2.3). Catalysed by dihydroorotase: H5J25_01545, H5J25_02610, H5J25_05575.
Orotate + 5-Phospho-alpha-D-ribose 1-diphosphate <=> Orotidine 5'-phosphate. Orotidine 5'-phosphate + Diphosphate <=> Orotate + 5-Phospho-alpha-D-ribose 1-diphosphate (R01870, EC 2.4.2.10). Catalysed by orotate phosphoribosyltransferase: H5J25_15925.
Orotidine 5'-phosphate => UMP. Orotidine 5'-phosphate <=> UMP + CO2 (R00965, EC 4.1.1.23). Catalysed by orotidine-5'-phosphate decarboxylase: pyrF (H5J25_08710).
dUMP => dUDP. ATP + dUMP <=> ADP + dUDP (R02098, EC 2.7.4.9). Catalysed by dTMP kinase: H5J25_09225.
Deoxyuridine => dUMP. ATP + Deoxyuridine <=> ADP + dUMP (R02099, EC 2.7.1.21). Catalysed by thymidine kinase: H5J25_03460.
Thymidine => dTMP. ATP + Thymidine <=> ADP + dTMP (R01567, EC 2.7.1.21). Catalysed by thymidine kinase: H5J25_03460.
dTTP => dTMP. dTTP + H2O <=> dTMP + Diphosphate (R11323, EC 3.6.1.9, 3.6.1.-). Catalysed by nucleoside triphosphate diphosphatase: mazG (H5J25_09255); nucleoside triphosphate pyrophosphatase: maf (H5J25_03070), maf (H5J25_17755).
Ureidoacrylate => Aminoacrylate + Carbamate. Ureidoacrylate + H2O <=> Aminoacrylate + Carbamate (R09980, EC 3.5.1.110). Catalysed by ureidoacrylate peracid hydrolase: rutB.
UTP => UMP. UTP + H2O <=> UMP + Diphosphate (R00662, EC 3.6.1.9, 3.6.1.-). Catalysed by nucleoside triphosphate diphosphatase: mazG; nucleoside triphosphate pyrophosphatase: maf.
CTP => CMP. CTP + H2O <=> CMP + Diphosphate (R00515, EC 3.6.1.9, 3.6.1.-). Catalysed by nucleoside triphosphate diphosphatase: mazG; nucleoside triphosphate pyrophosphatase: maf.
CMP <=> CDP. ATP + CMP <=> ADP + CDP (R00512, EC 2.7.4.25). Catalysed by CMP/dCMP kinase: H5J25_11455.
dCMP <=> dCDP. ATP + dCMP <=> ADP + dCDP (R01665, EC 2.7.4.25). Catalysed by CMP/dCMP kinase: H5J25_11455.
2'-Deoxy-5-hydroxymethylcytidine-5'-diphosphate => 2'-Deoxy-5-hydroxymethylcytidine-5'-triphosphate. 2'-Deoxy-5-hydroxymethylcytidine-5'-diphosphate + ATP <=> 2'-Deoxy-5-hydroxymethylcytidine-5'-triphosphate + ADP (R00139, EC 2.7.4.6). Catalysed by nucleoside-diphosphate kinase: ndk.
Deoxycytidine => Deoxyuridine. Deoxycytidine + H2O <=> Deoxyuridine + Ammonia (R02485, EC 3.5.4.5). Catalysed by cytidine deaminase: H5J25_12320.
dCTP => dUTP. dCTP + H2O <=> dUTP + Ammonia (R02325, EC 3.5.4.13). Catalysed by dCTP deaminase: H5J25_12335.
Cytidine => Uridine. Cytidine + H2O <=> Uridine + Ammonia (R01878, EC 3.5.4.5). Catalysed by cytidine deaminase: H5J25_12320.

The pathway described above: Pyrimidine metabolism - Sphingomonas aliaeris
KEGG pathway sari00240
Class: Metabolism > Nucleotide metabolism

Modules complete in this genome:
Pyrimidine ribonucleotide biosynthesis, UMP => UDP/UTP,CDP/CTP (M00052)
Deoxyribonucleotide biosynthesis, ADP/GDP/CDP/UDP => dATP/dGTP/dCTP/dUTP (M00053)
Pyrimidine deoxyribonucleotide biosynthesis, UDP => dTTP (M00938)
